Pathway: Polyketide sugar unit biosynthesis - Francisella orientalis Toba 04
KEGG pathway fna00523
Organism: Francisella orientalis Toba 04 (Prokaryotes > Bacteria > other Gammaproteobacteria > Francisella)
Derived from the reference map by orthology, which does not show that the pathway is active here.
Class: Metabolism > Metabolism of terpenoids and polyketides

dTDP-L-Rha biosynthesis, Glc-1P => dTDP-L-Rha (module M00793, complete in this genome):
Step 1: D-Glucose 1-phosphate => dTDP-glucose. dTTP + D-Glucose 1-phosphate <=> Diphosphate + dTDP-glucose (R02328, EC 2.7.7.24). Catalysed by glucose-1-phosphate thymidylyltransferase: OOM_0780.
Step 2: dTDP-glucose => dTDP-4-oxo-6-deoxy-D-glucose. dTDP-glucose <=> dTDP-4-oxo-6-deoxy-D-glucose + H2O (R06513, EC 4.2.1.46). Catalysed by dTDP-glucose 4,6-dehydratase: OOM_0788.
Step 3: dTDP-4-oxo-6-deoxy-D-glucose <=> dTDP-4-dehydro-beta-L-rhamnose (R06514, EC 5.1.3.13). Catalysed by dTDP-4-dehydrorhamnose 3,5-epimerase: OOM_0784.
Step 4: dTDP-4-dehydro-beta-L-rhamnose => dTDP-L-rhamnose. dTDP-L-rhamnose + NADP+ <=> dTDP-4-dehydro-beta-L-rhamnose + NADPH + H+ (R02777, EC 1.1.1.133). Catalysed by dTDP-4-dehydrorhamnose reductase: OOM_0786.

Modules complete in this genome:
  dTDP-L-Rha biosynthesis, Glc-1P => dTDP-L-Rha (M00793)
